Pathway: Propanoate metabolism - Dyella kyungheensis
KEGG pathway dky00640
Organism: Dyella kyungheensis (Prokaryotes > Bacteria > other Gammaproteobacteria > Dyella)
The steps and any description are KEGG's general ones. This genome's genes are matched to them by orthology.
Only part of this genome's gene assignments is listed here.
Class: Metabolism > Carbohydrate metabolism

Methylcitrate cycle (module M00982, complete in this genome)
(1) Oxaloacetate + Propanoyl-CoA <=> 2-Methylcitrate. 2-Methylcitrate + CoA <=> Propanoyl-CoA + Oxaloacetate + H2O (R00931, EC 2.3.3.5). Catalysed by 2-methylcitrate synthase: prpC (ACN9MB_14290).
(2) 2-Methylcitrate => 2-Methyl-trans-aconitate. 2-Methylcitrate <=> 2-Methyl-trans-aconitate + H2O (R11263, EC 4.2.1.117). Catalysed by 2-methylcitrate dehydratase (2-methyl-trans-aconitate forming): acnD (ACN9MB_06060).
(3) 2-Methyl-trans-aconitate <=> (Z)-But-2-ene-1,2,3-tricarboxylate (R11264, EC 5.3.3.-). Catalysed by 2-methylaconitate isomerase: prpF (ACN9MB_06070).
(4) (Z)-But-2-ene-1,2,3-tricarboxylate <=> (2S,3R)-3-Hydroxybutane-1,2,3-tricarboxylate. (2S,3R)-3-Hydroxybutane-1,2,3-tricarboxylate <=> (Z)-But-2-ene-1,2,3-tricarboxylate + H2O (R04425, EC 4.2.1.99). Catalysed by aconitate hydratase 2 / 2-methylisocitrate dehydratase: acnB (ACN9MB_12290); aconitate hydratase A / 2-methylisocitrate dehydratase: acnA (ACN9MB_12295).
(5) (2S,3R)-3-Hydroxybutane-1,2,3-tricarboxylate <=> Succinate. (2S,3R)-3-Hydroxybutane-1,2,3-tricarboxylate <=> Pyruvate + Succinate (R00409, EC 4.1.3.30). Catalysed by isocitrate/methylisocitrate lyase: aceA (ACN9MB_21420); methylisocitrate lyase: prpB (ACN9MB_14295).
(6) Succinate => Fumarate. Quinone + Succinate <=> Hydroquinone + Fumarate (R02164, EC 1.3.5.1). Catalysed by succinate dehydrogenase flavoprotein subunit: sdhA (ACN9MB_07610); succinate dehydrogenase membrane anchor subunit: sdhD (ACN9MB_07605).
(7) Fumarate => (S)-Malate. Reaction R01082.
(8) (S)-Malate => Oxaloacetate. (S)-Malate + NAD+ <=> Oxaloacetate + NADH + H+ (R00342, EC 1.1.1.37). Catalysed by malate dehydrogenase: ACN9MB_14315.

Further reactions
Propanoyl-CoA <=> Propionyladenylate. Propionyladenylate + CoA <=> AMP + Propanoyl-CoA (R00926, EC 6.2.1.1, 6.2.1.17). Catalysed by acetyl-CoA synthetase: acs (ACN9MB_00070); propionyl-CoA synthetase: prpE (ACN9MB_14305).
Propionyladenylate <=> Propanoate. ATP + Propanoate <=> Diphosphate + Propionyladenylate (R01354, EC 6.2.1.1, 6.2.1.17). Catalysed by acetyl-CoA synthetase: acs; propionyl-CoA synthetase: prpE.
Thiamin diphosphate + 2-Oxobutanoate => 2-(alpha-Hydroxypropyl)thiamine diphosphate. 2-Oxobutanoate + Thiamin diphosphate <=> 2-(alpha-Hydroxypropyl)thiamine diphosphate + CO2 (R10996, EC 1.2.4.4). Catalysed by 2-oxoisovalerate dehydrogenase E1 component subunit alpha: pdhA (ACN9MB_03945).
2-(alpha-Hydroxypropyl)thiamine diphosphate + Enzyme N6-(lipoyl)lysine <=> Enzyme N6-(S-propyldihydrolipoyl)lysine + Thiamin diphosphate (R10997, EC 1.2.4.4). Catalysed by 2-oxoisovalerate dehydrogenase E1 component subunit alpha: pdhA.
Enzyme N6-(S-propyldihydrolipoyl)lysine => Enzyme N6-(dihydrolipoyl)lysine + Propanoyl-CoA. Propanoyl-CoA + Enzyme N6-(dihydrolipoyl)lysine <=> CoA + Enzyme N6-(S-propyldihydrolipoyl)lysine (R10998, EC 2.3.1.168). Catalysed by 2-oxoisovalerate dehydrogenase E2 component (dihydrolipoyl transacylase): ACN9MB_03935.
Enzyme N6-(dihydrolipoyl)lysine => Enzyme N6-(lipoyl)lysine. Enzyme N6-(dihydrolipoyl)lysine + NAD+ <=> Enzyme N6-(lipoyl)lysine + NADH + H+ (R07618, EC 1.8.1.4). Catalysed by dihydrolipoyl dehydrogenase: lpdA (ACN9MB_08015), lpdA (ACN9MB_19705).
Propenoyl-CoA => Propanoyl-CoA. Propanoyl-CoA + NADP+ <=> Propenoyl-CoA + NADPH + H+ (R00919, EC 1.3.1.-). Catalysed by acrylyl-CoA reductase (NADPH): ACN9MB_08005.
Acetyl-CoA => Malonyl-CoA. ATP + Acetyl-CoA + HCO3- <=> ADP + Orthophosphate + Malonyl-CoA (R00742, EC 6.4.1.2). Catalysed by acetyl-CoA carboxylase, biotin carboxylase subunit: accC (ACN9MB_02915); acetyl-CoA carboxylase carboxyl transferase subunit beta: accD (ACN9MB_08245); acetyl-CoA carboxylase biotin carboxyl carrier protein: accB (ACN9MB_02920).
Succinate <=> Succinyl-CoA. ATP + Succinate + CoA <=> ADP + Orthophosphate + Succinyl-CoA (R00405, EC 6.2.1.5). Catalysed by succinyl-CoA synthetase alpha subunit: sucD (ACN9MB_18225); succinyl-CoA synthetase beta subunit: sucC (ACN9MB_18230).

Modules complete in this genome
Methylcitrate cycle (M00982)
